Organism: Arabidopsis halleri
Source: AhalleriCyc enzyme list, placed on PMN pathways by enzyme name (computationally predicted pathway/genome database)

Reaction steps:
1. a 2,3,4-saturated fatty acyl-[acp] + a malonyl-[acp] + H+ => a 3-oxoacyl-[acyl-carrier protein] + CO2 + a soluble [acyl-carrier protein] (EC 2.3.1.179, 2.3.1.41)
   no enzyme is linked to this step in the database
2. a 3-oxoacyl-[acyl-carrier protein] + NADPH + H+ => a (3R)-3-hydroxyacyl-[acyl-carrier protein] + NADP+ (EC 1.1.1.100)
   enzyme: 3-oxoacyl-[ACP] reductase, encoded by Ah1G11180, Ah1G30860, Ah1G30900, Ah5G25670, Ah2G03300
3. a (3R)-3-hydroxyacyl-[acyl-carrier protein] => a trans-2-enoyl-[acyl-carrier protein] + H2O (EC 4.2.1.59)
   enzyme: 3-hydroxyacyl-[acp] dehydratase, encoded by Ah4G01840, Ah1G48430, Ah6G10730
4. a trans-2-enoyl-[acyl-carrier protein] + NADH + H+ => a 2,3,4-saturated fatty acyl-[acp] + NAD+ (EC 1.3.1.9)
   enzyme: 2,3,4-saturated fatty acyl-[acp]:NAD+ oxidoreductase, encoded by Ah8G31630, Ah3G34130
5. NADPH + a trans-2-enoyl-[acyl-carrier protein] + H+ => a 2,3,4-saturated fatty acyl-[acp] + NADP+ (EC 1.3.1.10, 1.3.1.104, 1.3.1.39)
   enzyme: 2,3,4-saturated fatty acyl-[acp] dehydrogenase, encoded by Ah5G13940
   follows step 3

Genes (11): Ah1G11180, Ah1G30860, Ah1G30900, Ah5G25670, Ah2G03300, Ah4G01840, Ah1G48430, Ah6G10730, Ah8G31630, Ah3G34130, Ah5G13940

The pathway described above is: fatty acid elongation -- saturated

Identifier: FASYN-ELONG-PWY
Pathway class: Fatty Acid Biosynthesis
Linked pathways: an acetoacetyl-[acp] -> fatty acid biosynthesis initiation I
Evidence in the reference record: experimental

Summary (from the reference record of this pathway):
The existence of this pathway in Arabidopsis is supported by literature evidence. The computational assignments of enzymes and genes to the pathway remain to be validated. Condensing enzymes, KAS I and KAS II are responsible for the elongation steps from C4 to C16, and from C16 to C18, respectively.
